Cofactor and Prosthetic Group Biosynthesis in Actinomadura mexicana DSM 44485
Subsystem of EMBL GEMs Actinomadura mexicana DSM 44485, a genome-scale metabolic model of Actinomadura mexicana DSM 44485. It holds 125 reactions and 132 genes.
The model file names no subsystems; reactions are grouped by the subsystem or pathway that their identifiers have in BiGG, VMH, KEGG or MetaCyc, so a group may be only a fragment of its pathway.

1. Acyl-carrier protein synthase, EC 2.7.8.7
   Apoprotein + CoA => Acyl carrier protein + H+ + Adenosine 3',5'-bisphosphate  (cytosol)
   Genes: WP_089311668.1

2. 4-amino-4-deoxychorismate synthase, EC 2.6.1.85
   Chorismate + L-Glutamine => 4-amino-4-deoxychorismate + L-Glutamate  (cytosol)
   Genes: WP_089310866.1 and WP_089312135.1

3. 4-aminobenzoate synthase, EC 4.1.3.38
   4-amino-4-deoxychorismate => 4-Aminobenzoate + H+ + Pyruvate  (cytosol)
   Genes: WP_089316314.1

4. Dihydropteroate synthase, EC 2.5.1.15
   4-Aminobenzoate + 6-hydroxymethyl-dihydropterin pyrophosphate => Dihydropteroate + Diphosphate  (cytosol)
   Genes: WP_089311256.1

5. Dihydrofolate synthase, EC 6.3.2.17
   ATP + Dihydropteroate + L-Glutamate => ADP + 7,8-Dihydrofolate + H+ + Phosphate  (cytosol)
   Genes: WP_089309490.1 or WP_089310235.1

6. Dihydrofolate reductase, EC 1.5.1.3
   7,8-Dihydrofolate + H+ + NADPH <=> NADP+ + 5,6,7,8-Tetrahydrofolate  (cytosol)
   Genes: WP_089316127.1

7. 1-deoxy-D-xylulose 5-phosphate synthase, EC 2.2.1.7
   Glyceraldehyde 3-phosphate + H+ + Pyruvate => CO2 + 1-deoxy-D-xylulose 5-phosphate  (cytosol)
   Genes: WP_089312054.1 or WP_089313590.1

8. 1-deoxy-D-xylulose reductoisomerase, EC 1.1.1.267
   1-deoxy-D-xylulose 5-phosphate + H+ + NADPH => 2-C-methyl-D-erythritol 4-phosphate + NADP+  (cytosol)
   Genes: WP_089312828.1

9. 2-C-methyl-D-erythritol 4-phosphate cytidylyltransferase, EC 2.7.7.60
   2-C-methyl-D-erythritol 4-phosphate + CTP + H+ => 4-(cytidine 5'-diphospho)-2-C-methyl-D-erythritol + Diphosphate  (cytosol)
   Genes: WP_089314151.1 or WP_089315871.1

10. 4-(cytidine 5'-diphospho)-2-C-methyl-D-erythritol kinase, EC 2.7.1.148
   4-(cytidine 5'-diphospho)-2-C-methyl-D-erythritol + ATP => 2-phospho-4-(cytidine 5'-diphospho)-2-C-methyl-D-erythritol + ADP + H+  (cytosol)
   Genes: WP_089311330.1

11. 2-C-methyl-D-erythritol 2,4-cyclodiphosphate synthase, EC 4.6.1.12
   2-phospho-4-(cytidine 5'-diphospho)-2-C-methyl-D-erythritol => 2-C-methyl-D-erythritol 2,4-cyclodiphosphate + CMP  (cytosol)
   Genes: WP_089313919.1

12. 2C-methyl-D-erythritol 2,4 cyclodiphosphate dehydratase
   2-C-methyl-D-erythritol 2,4-cyclodiphosphate + NADH => 1-hydroxy-2-methyl-2-(E)-butenyl 4-diphosphate + H2O + NAD+  (cytosol)
   Genes: WP_089312826.1

13. 1-hydroxy-2-methyl-2-(E)-butenyl 4-diphosphate reductase (dmpp), EC 1.17.1.2
   H+ + 1-hydroxy-2-methyl-2-(E)-butenyl 4-diphosphate + NADH => Dimethylallyl diphosphate + H2O + NAD+  (cytosol)
   Genes: WP_089311421.1 or WP_089312236.1

14. Dimethylallyltranstransferase, EC 2.5.1.1
   Dimethylallyl diphosphate + Isopentenyl diphosphate => Geranyl diphosphate + Diphosphate  (cytosol)
   Genes: WP_089312409.1 or WP_089313602.1 or WP_089316688.1

15. Geranyltranstransferase, EC 2.5.1.10
   Geranyl diphosphate + Isopentenyl diphosphate => Farnesyl diphosphate + Diphosphate  (cytosol)
   Genes: WP_089310494.1 or WP_089311407.1 or WP_089312409.1 or WP_089316688.1

16. Octaprenyl pyrophosphate synthase, EC 2.5.1.90
   Farnesyl diphosphate + 5 Isopentenyl diphosphate => All-trans-Octaprenyl diphosphate + 5 Diphosphate  (cytosol)
   Genes: WP_089312409.1

17. 1,4-dihydroxy-2-naphthoate octaprenyltransferase
   1,4-Dihydroxy-2-naphthoate + All-trans-Octaprenyl diphosphate => 2-Demethylmenaquinone 8 + CO2 + H+ + Diphosphate  (cytosol)
   Genes: WP_089312766.1

18. S-adenosylmethione:2-demethylmenaquinone methyltransferase
   2-Demethylmenaquinone 8 + S-Adenosyl-L-methionine => S-Adenosyl-L-homocysteine + H+ + Menaquinone 8  (cytosol)
   Genes: WP_089311510.1 or WP_089316051.1

19. Isopentenyl-diphosphate D-isomerase, EC 5.3.3.2
   Isopentenyl diphosphate <=> Dimethylallyl diphosphate  (cytosol)
   Genes: WP_089313591.1

20. 1-hydroxy-2-methyl-2-(E)-butenyl 4-diphosphate reductase (ipdp), EC 1.17.1.2
   H+ + 1-hydroxy-2-methyl-2-(E)-butenyl 4-diphosphate + NADH => H2O + Isopentenyl diphosphate + NAD+  (cytosol)
   Genes: WP_089311421.1 or WP_089312236.1

21. Pyridoxine 5'-phosphate synthase
   1-deoxy-D-xylulose 5-phosphate + NAD+ + O-Phospho-4-hydroxy-L-threonine => CO2 + H+ + 2 H2O + NADH + Pyridoxine 5'-phosphate + Phosphate  (cytosol)

22. Pyridoxine 5'-phosphate oxidase, EC 1.4.3.5
   O2 + Pyridoxine 5'-phosphate => Hydrogen peroxide + Pyridoxal 5'-phosphate  (cytosol)
   Genes: WP_089311139.1

23. D-alanine transaminase
   D-Alanine + Pyridoxal 5'-phosphate => Pyridoxamine 5'-phosphate + Pyruvate  (cytosol)
   Genes: WP_089313380.1

24. Hypothetical enyme, EC 3.1.3.74
   H2O + Pyridoxamine 5'-phosphate => Phosphate + Pyridoxamine  (cytosol)
   Genes: WP_089313137.1

25. Pyridoxamine 5'-phosphate oxidase, EC 1.4.3.5
   H2O + O2 + Pyridoxamine 5'-phosphate => Hydrogen peroxide + Ammonium + Pyridoxal 5'-phosphate  (cytosol)
   Genes: WP_089311139.1

26. Alanine transaminase
   L-Alanine + Pyridoxal 5'-phosphate => Pyridoxamine 5'-phosphate + Pyruvate  (cytosol)
   Genes: WP_089313380.1

27. Pyridoxal 5-phosphate phosphatase, EC 3.1.3.74
   H2O + Pyridoxal 5'-phosphate => Phosphate + Pyridoxal  (cytosol)
   Genes: WP_089310942.1 or WP_089311673.1 or WP_089313137.1

28. Pyridoxal kinase, EC 2.7.1.35
   ATP + Pyridoxal => ADP + H+ + Pyridoxal 5'-phosphate  (cytosol)

29. Pyridoxine 5-phosphate phosphatase, EC 3.1.3.74
   H2O + Pyridoxine 5'-phosphate => Phosphate + Pyridoxine  (cytosol)
   Genes: WP_089310942.1 or WP_089313137.1

30. Thiazole phosphate synthesis
   ATP + L-Cysteine + 1-deoxy-D-xylulose 5-phosphate + L-Tyrosine => 4-Methyl-5-(2-phosphoethyl)-thiazole + L-Alanine + AMP + CO2 + H+ + H2O + Diphosphate + 4-Hydroxy-benzyl alcohol  (cytosol)
   Genes: WP_089312414.1 or WP_089312606.1

31. Thiamine-phosphate diphosphorylase, EC 2.5.1.3
   2-Methyl-4-amino-5-hydroxymethylpyrimidine diphosphate + 4-Methyl-5-(2-phosphoethyl)-thiazole + H+ => Diphosphate + Thiamin monophosphate  (cytosol)
   Genes: WP_089312413.1 or WP_089312900.1

32. Thiamine-phosphate kinase, EC 2.7.4.16
   ATP + Thiamin monophosphate => ADP + Thiamine diphosphate  (cytosol)
   Genes: WP_089312902.1

33. 2-oxoglutarate decarboxylase, EC 4.1.1.71
   2-Oxoglutarate + H+ + Thiamine diphosphate => CO2 + Succinate semialdehyde-thiamin diphosphate anion  (cytosol)
   Genes: WP_089315663.1

34. 2-succinyl-6-hydroxy-2,4-cyclohexadiene 1-carboxylate synthase
   Isochorismate + Succinate semialdehyde-thiamin diphosphate anion => 2-Succinyl-6-hydroxy-2,4-cyclohexadiene-1-carboxylate + Pyruvate + Thiamine diphosphate  (cytosol)
   Genes: WP_089315663.1

35. O-succinylbenzoate-CoA synthase, EC 4.2.1.113
   2-Succinyl-6-hydroxy-2,4-cyclohexadiene-1-carboxylate => H2O + O-Succinylbenzoate  (cytosol)
   Genes: WP_089315662.1 or WP_089317007.1

36. O-succinylbenzoate-CoA ligase, EC 6.2.1.26
   ATP + CoA + O-Succinylbenzoate => AMP + Diphosphate + O-Succinylbenzoyl-CoA  (cytosol)
   Genes: WP_089311744.1 or WP_089315730.1

37. Naphthoate synthase, EC 4.1.3.36
   O-Succinylbenzoyl-CoA => CoA + 1,4-Dihydroxy-2-naphthoate  (cytosol)
   Genes: WP_089311800.1 or WP_089315661.1

38. Gamma-glutamylcysteine synthetase, EC 6.3.2.2
   ATP + L-Cysteine + L-Glutamate => ADP + Gamma-L-Glutamyl-L-cysteine + H+ + Phosphate  (cytosol)
   Genes: WP_089314501.1

39. Glutathione synthetase, EC 6.3.2.3
   ATP + Gamma-L-Glutamyl-L-cysteine + Glycine => ADP + Reduced glutathione + H+ + Phosphate  (cytosol)

40. Formaldehyde glutathione ligase (spontaneous), EC 4.4.1.22
   Formaldehyde + Reduced glutathione <=> Hydroxymethylglutathione  (cytosol)
   Genes: none (spontaneous)

41. Formaldehyde dehydrogenase, EC 1.1.1, 1.1.1.284
   Hydroxymethylglutathione + NAD+ <=> S-Formylglutathione + H+ + NADH  (cytosol)
   Genes: WP_089311782.1 or WP_089314296.1

42. S-Formylglutathione hydralase, EC 3.1.2.12
   S-Formylglutathione + H2O => Formate + Reduced glutathione + H+  (cytosol)
   Genes: WP_089314521.1 or WP_089315795.1

43. Glutathione oxidoreductase, EC 1.8.1.7
   Oxidized glutathione + H+ + NADPH <=> 2 Reduced glutathione + NADP+  (cytosol)

44. Glutamyl-tRNA synthetase, EC 6.1.1.24
   ATP + L-Glutamate + TRNA (Glu) => AMP + L-Glutamyl-tRNA(Glu) + Diphosphate  (cytosol)
   Genes: WP_089316550.1

45. Glutamyl-tRNA reductase, EC 1.2.1.70
   L-Glutamyl-tRNA(Glu) + H+ + NADPH => L-Glutamate 1-semialdehyde + NADP+ + TRNA (Glu)  (cytosol)

46. Glutamate-1-semialdehyde aminotransferase, EC 5.4.3.8
   L-Glutamate 1-semialdehyde <=> 5-Amino-4-oxopentanoate  (cytosol)
   Genes: WP_089315521.1

47. Porphobilinogen synthase, EC 4.2.1.24
   2 5-Amino-4-oxopentanoate => H+ + 2 H2O + Porphobilinogen  (cytosol)
   Genes: WP_089315524.1

48. Hydroxymethylbilane synthase, EC 4.3.1.8
   H2O + 4 Porphobilinogen => Hydroxymethylbilane + 4 Ammonium  (cytosol)
   Genes: WP_089312131.1 or WP_089315526.1

49. Uroporphyrinogen-III synthase, EC 4.2.1.75
   Hydroxymethylbilane => H2O + Uroporphyrinogen III  (cytosol)
   Genes: WP_089315525.1 or WP_089315653.1

50. Uroporphyrinogen methyltransferase, EC 2.1.1.107
   2 S-Adenosyl-L-methionine + Uroporphyrinogen III => 2 S-Adenosyl-L-homocysteine + Dihydrosirohydrochlorin + H+  (cytosol)
   Genes: WP_089309634.1

51. Sirohydrochlorin dehydrogenase (NAD), EC 1.3.1.76
   Dihydrosirohydrochlorin + NAD+ => H+ + NADH + Sirohydrochlorin  (cytosol)
   Genes: WP_089309634.1

52. Sirohydrochlorin ferrochelatase, EC 4.99.1.4
   Fe2+ + Sirohydrochlorin => 3 H+ + Siroheme  (cytosol)
   Genes: WP_089309634.1

53. SHCHD3
   Dihydrosirohydrochlorin + NAD+ => H+ + NADH + Sirohydrochlorin 2  (cytosol)
   Genes: WP_089309634.1

54. Uroporphyrinogen decarboxylase (uroporphyrinogen III), EC 4.1.1.37
   4 H+ + Uroporphyrinogen III => 4 CO2 + Coproporphyrinogen III  (cytosol)
   Genes: WP_089313560.1

55. Coproporphyrinogen oxidase (O2 required), EC 1.3.3.3
   Coproporphyrinogen III + 2 H+ + O2 => 2 CO2 + 2 H2O + Protoporphyrinogen IX  (cytosol)
   Genes: WP_089312697.1 or WP_089316436.1

56. Protoporphyrinogen oxidase (aerobic), EC 1.3.3.4
   1.5 O2 + Protoporphyrinogen IX => 3 H2O + Protoporphyrin  (cytosol)
   Genes: WP_089310101.1 or WP_089313820.1

57. Ferrochelatase, EC 4.99.1.1
   Fe2+ + Protoporphyrin => 2 H+ + Protoheme  (cytosol)
   Genes: WP_089313706.1

58. O-Phospho-4-hydroxy-L-threonine:2-oxoglutarate aminotransferase, EC 2.6.1.52
   L-Glutamate + 2-Oxo-3-hydroxy-4-phosphobutanoate <=> 2-Oxoglutarate + O-Phospho-4-hydroxy-L-threonine  (cytosol)
   Genes: WP_089311135.1

59. 4-Hydroxy-L-threonine synthase, EC 4.2.3.1
   H2O + O-Phospho-4-hydroxy-L-threonine => 4-Hydroxy-L-threonine + Phosphate  (cytosol)
   Genes: WP_089310107.1

60. 4-Hydroxy-L-threonine kinase, EC 2.7.1
   4-Hydroxy-L-threonine + ATP => ADP + H+ + O-Phospho-4-hydroxy-L-threonine  (cytosol)

61. S-adenosylmethione:2-demthylmenaquinole methyltransferase (menaquinone 8), EC 2.1.1.163
   2-Demethylmenaquinol 8 + S-Adenosyl-L-methionine => S-Adenosyl-L-homocysteine + H+ + Menaquinol 8  (cytosol)
   Genes: WP_089314444.1 or WP_089315548.1 or WP_089316051.1

62. 4-amino-2-methyl-5-phosphomethylpyrimidine synthetase
   5-amino-1-(5-phospho-D-ribosyl)imidazole + H2O => 4-Amino-2-methyl-5-phosphomethylpyrimidine + 2 Formate + 4 H+  (cytosol)
   Genes: WP_089315625.1

63. Phosphomethylpyrimidine kinase, EC 2.7.4.7
   4-Amino-2-methyl-5-phosphomethylpyrimidine + ATP => 2-Methyl-4-amino-5-hydroxymethylpyrimidine diphosphate + ADP  (cytosol)
   Genes: WP_089312900.1

64. 2-Methyl-4-amino-5-hydroxymethylpyrimidine diphosphatase
   2-Methyl-4-amino-5-hydroxymethylpyrimidine diphosphate + H2O => 4-Amino-2-methyl-5-phosphomethylpyrimidine + H+ + Phosphate  (cytosol)
   Genes: WP_089310942.1 or WP_089311673.1

65. 4-amino-2-methyl-5-phosphomethylpyrimidine synthetase
   5-amino-1-(5-phospho-D-ribosyl)imidazole + H2O + NAD+ => 4-Amino-2-methyl-5-phosphomethylpyrimidine + 2 Formate + 3 H+ + NADH  (cytosol)
   Genes: WP_089315625.1

66. 5-amino-6-(5-phosphoribosylamino)uracil reductase, EC 1.1.1.193
   5-Amino-6-(5'-phosphoribosylamino)uracil + H+ + NADPH => 5-Amino-6-(5'-phosphoribitylamino)uracil + NADP+  (cytosol)
   Genes: WP_089311255.1 or WP_089315743.1

67. Pyrimidine phosphatase, EC 3.1.3.-
   5-Amino-6-(5'-phosphoribitylamino)uracil + H2O => 4-(1-D-Ribitylamino)-5-aminouracil + Phosphate  (cytosol)

68. Riboflavin synthase, EC 2.5.1.78
   4-(1-D-Ribitylamino)-5-aminouracil + 3,4-dihydroxy-2-butanone 4-phosphate => 6,7-Dimethyl-8-(1-D-ribityl)lumazine + 2 H2O + Phosphate  (cytosol)
   Genes: WP_089312366.1 and WP_089312369.1

69. Riboflavin synthase, EC 2.5.1.9
   2 6,7-Dimethyl-8-(1-D-ribityl)lumazine => 4-(1-D-Ribitylamino)-5-aminouracil + Riboflavin  (cytosol)
   Genes: WP_089312366.1 and WP_089312369.1

70. Riboflavin kinase, EC 2.7.1.26
   ATP + Riboflavin => ADP + FMN + H+  (cytosol)
   Genes: WP_089313021.1 or WP_089313262.1

71. FMN adenylyltransferase, EC 2.7.7.2
   ATP + FMN + H+ => FAD + Diphosphate  (cytosol)
   Genes: WP_089313021.1

72. FMN reductase, EC 1.5.1.42
   FMN + H+ + NADH => Reduced FMN + NAD+  (cytosol)
   Genes: WP_089310711.1 or WP_089312024.1 or WP_089314970.1

73. FMN reductase, EC 1.5.1.39
   FMN + H+ + NADPH => Reduced FMN + NADP+  (cytosol)
   Genes: WP_089311014.1 or WP_089312024.1 or WP_089314970.1

74. Aspartate 1-decarboxylase, EC 4.1.1.15
   L-Aspartate + H+ => Beta-Alanine + CO2  (cytosol)
   Genes: WP_089312252.1 or WP_089316894.1

75. Pantothenate synthase, EC 6.3.2.1
   Beta-Alanine + ATP + (R)-Pantoate => AMP + H+ + (R)-Pantothenate + Diphosphate  (cytosol)
   Genes: WP_089312197.1 or WP_089316893.1

76. Pantothenate kinase, EC 2.7.1.33
   ATP + (R)-Pantothenate => D-4'-Phosphopantothenate + ADP + H+  (cytosol)
   Genes: WP_089314908.1 or WP_089316897.1

77. Phosphopantothenate-cysteine ligase, EC 6.3.2.5
   D-4'-Phosphopantothenate + CTP + L-Cysteine => N-((R)-4-Phosphopantothenoyl)-L-cysteine + CMP + H+ + Diphosphate  (cytosol)
   Genes: WP_089312390.1 or WP_089315476.1

78. Phosphopantothenoylcysteine decarboxylase, EC 4.1.1.36
   N-((R)-4-Phosphopantothenoyl)-L-cysteine + H+ => CO2 + Pantetheine 4'-phosphate  (cytosol)
   Genes: WP_089312390.1 or WP_089315476.1

79. Pantetheine-phosphate adenylyltransferase, EC 2.7.7.3
   ATP + H+ + Pantetheine 4'-phosphate => Dephospho-CoA + Diphosphate  (cytosol)
   Genes: WP_089312894.1

80. Dephospho-CoA kinase, EC 2.7.1.24
   ATP + Dephospho-CoA => ADP + CoA + H+  (cytosol)
   Genes: WP_089312233.1

81. L-aspartate oxidase, EC 1.5.99
   L-Aspartate + Fumarate => H+ + Iminoaspartate + Succinate  (cytosol)
   Genes: WP_089316895.1

82. Quinolinate synthase, EC 2.5.1.72
   Dihydroxyacetone phosphate + Iminoaspartate => 2 H2O + Phosphate + Quinolinate  (cytosol)
   Genes: WP_089312470.1

83. Nicotinate-nucleotide diphosphorylase (carboxylating), EC 2.4.2.19
   2 H+ + 5-Phospho-alpha-D-ribose 1-diphosphate + Quinolinate => CO2 + Nicotinate D-ribonucleotide + Diphosphate  (cytosol)
   Genes: WP_089316896.1

84. L-aspartate oxidase, EC 1.4.3.16
   L-Aspartate + O2 => H+ + Hydrogen peroxide + Iminoaspartate  (cytosol)
   Genes: WP_089309885.1

85. Biotin synthase (ala-L producing)
   L-Cysteine + Dethiobiotin => L-Alanine + Biotin + 2 H+  (cytosol)
   Genes: WP_089314348.1

86. Biotin synthase, EC 2.8.1.6
   Dethiobiotin + 2 Sulfur <=> Biotin + Hydrogen sulfide  (cytosol)
   Genes: WP_089314348.1 or WP_089316575.1

87. Cobinamide adenyltransferase, EC 2.5.1.17
   ATP + Cobinamide + H+ <=> Adenosyl cobinamide + Inorganic triphosphate  (cytosol)
   Genes: WP_089312087.1

88. Cob(I)alamin adenosyltransferase, EC 2.5.1.17
   ATP + Cob(I)alamin + H+ <=> Adenosylcobalamin + Inorganic triphosphate  (cytosol)
   Genes: WP_089312087.1

89. Cobinamide adenyltransferase
   ATP + Cobinamide + H2O => Adenosyl cobinamide + Phosphate + Diphosphate  (cytosol)

90. Cob(I)alamin adenosyltransferase, EC 2.5.1.17
   ATP + Cob(I)alamin + H2O => Adenosylcobalamin + Phosphate + Diphosphate  (cytosol)

91. 3,4-Dihydroxy-2-butanone-4-phosphate synthase, EC 4.1.99.12
   D-Ribulose 5-phosphate => 3,4-dihydroxy-2-butanone 4-phosphate + Formate + H+  (cytosol)

92. Erythrose 4-phosphate dehydrogenase, EC 1.2.1.72
   D-Erythrose 4-phosphate + H2O + NAD+ <=> 4-Phospho-D-erythronate + 2 H+ + NADH  (cytosol)

93. Erythronate 4-phosphate (4per) dehydrogenase, EC 1.1.1.290
   4-Phospho-D-erythronate + NAD+ <=> H+ + NADH + 2-Oxo-3-hydroxy-4-phosphobutanoate  (cytosol)

94. GDP diphosphokinase, EC 2.7.6.5
   ATP + GDP => AMP + H+ + Guanosine 3',5'-bis(diphosphate)  (cytosol)
   Genes: WP_089315881.1

95. Guanosine-3',5'-bis(diphosphate) 3'-diphosphatase, EC 3.1.7.2
   H2O + Guanosine 3',5'-bis(diphosphate) => GDP + Diphosphate  (cytosol)
   Genes: WP_089311363.1 or WP_089315881.1

96. Glutathione hydralase (periplasmic), EC 3.4.19, 3.4.19.13
   Reduced glutathione + H2O => Cys-Gly + L-Glutamate  (periplasm)
   Genes: WP_089312534.1

97. GTP cyclohydrolase I, EC 3.5.4.16
   GTP + H2O => 2-Amino-4-hydroxy-6-(erythro-1,2,3-trihydroxypropyl)dihydropteridine triphosphate + Formate + H+  (cytosol)
   Genes: WP_089310685.1 or WP_089316907.1

98. Dihydroneopterin triphosphate pyrophosphatase, EC 3.6.1.67
   2-Amino-4-hydroxy-6-(erythro-1,2,3-trihydroxypropyl)dihydropteridine triphosphate + H2O => Dihydroneopterin monophosphate + H+ + Diphosphate  (cytosol)
   Genes: WP_089309796.1 or WP_089309837.1 or WP_089310919.1 or WP_089311432.1 or WP_089314473.1

99. Dihydroneopterin monophosphate dephosphorylase, EC 3.6.1.-
   Dihydroneopterin monophosphate + H2O => Dihydroneopterin + Phosphate  (cytosol)
   Genes: WP_089309837.1 or WP_089310919.1 or WP_089316865.1

100. Dihydroneopterin aldolase reversible, EC 4.1.2.25
   Dihydroneopterin <=> 6-hydroxymethyl dihydropterin + Glycolaldehyde  (cytosol)
   Genes: WP_089316879.1

101. 6-hydroxymethyl-dihydropterin pyrophosphokinase, EC 2.7.6.3
   6-hydroxymethyl dihydropterin + ATP => 6-hydroxymethyl-dihydropterin pyrophosphate + AMP + H+  (cytosol)
   Genes: WP_089316880.1

102. GTP diphosphokinase, EC 2.7.6.5
   ATP + GTP => AMP + Guanosine 3'-diphosphate 5'-triphosphate + H+  (cytosol)
   Genes: WP_089316299.1

103. Guanosine 3'-diphosphate 5'-triphosphate 3'-diphosphatase, EC 3.1.7.2
   Guanosine 3'-diphosphate 5'-triphosphate + H2O => GTP + Diphosphate  (cytosol)
   Genes: WP_089311363.1 or WP_089315881.1

104. Hydroxymethylpyrimidine kinase (ATP), EC 2.7.1.49
   4-Amino-5-hydroxymethyl-2-methylpyrimidine + ATP => 4-Amino-2-methyl-5-phosphomethylpyrimidine + ADP + H+  (cytosol)
   Genes: WP_089311102.1 or WP_089312900.1

105. Isochorismate synthase, EC 5.4.4.2
   Chorismate <=> Isochorismate  (cytosol)
   Genes: WP_089315667.1

106. Isochorismatase, EC 3.3.2.1
   H2O + Isochorismate => 2,3-Dihydro-2,3-dihydroxybenzoate + Pyruvate  (cytosol)

107. 2,3-dihydro-2,3-dihydroxybenzoate dehydrogenase, EC 1.3.1.28
   2,3-Dihydro-2,3-dihydroxybenzoate + NAD+ <=> 2,3-Dihydroxybenzoate + H+ + NADH  (cytosol)
   Genes: WP_089310760.1 or WP_089314339.1 or WP_089315696.1

108. 2,3-dihydroxybenzoate adenylate synthase, EC 2.7.7.58
   2,3-Dihydroxybenzoate + ATP + H+ => (2,3-Dihydroxybenzoyl)adenylate + Diphosphate  (cytosol)
   Genes: WP_089316227.1

109. Enterochelin synthase
   3 (2,3-Dihydroxybenzoyl)adenylate + 3 L-seryl-AMP => 6 AMP + Enterochelin + 9 H+  (cytosol)
   Genes: WP_089312529.1

110. 3-methyl-2-oxobutanoate hydroxymethyltransferase, EC 2.1.2.11
   3-Methyl-2-oxobutanoate + H2O + 5,10-Methylenetetrahydrofolate => 2-Dehydropantoate + 5,6,7,8-Tetrahydrofolate  (cytosol)
   Genes: WP_089312510.1

111. 2-dehydropantoate 2-reductase, EC 1.1.1.169
   2-Dehydropantoate + H+ + NADPH => NADP+ + (R)-Pantoate  (cytosol)

112. NAD diphosphatase, EC 3.6.1.9
   H2O + NAD+ => AMP + 2 H+ + NMN  (cytosol)
   Genes: WP_089312979.1 or WP_089314432.1

113. Nicotinamide-nucleotide adenylyltransferase, EC 2.7.7.18
   ATP + H+ + NMN => NAD+ + Diphosphate  (cytosol)
   Genes: WP_089313661.1 or WP_089314121.1

114. NAD kinase, EC 2.7.1.23
   ATP + NAD+ => ADP + H+ + NADP+  (cytosol)
   Genes: WP_089313419.1

115. NAD nucleosidase, EC 3.5.1.-
   H2O + NAD+ => ADPribose + H+ + Nicotinamide  (cytosol)

116. Nicotinamidase, EC 3.5.1.19
   H2O + Nicotinamide => Nicotinate + Ammonium  (cytosol)
   Genes: WP_089309758.1 or WP_089310039.1 or WP_089311918.1

117. NAD synthase (nh3), EC 6.3.1.5
   ATP + Deamino-NAD+ + Ammonium => AMP + H+ + NAD+ + Diphosphate  (cytosol)
   Genes: WP_089312507.1

118. Nmn hydrolysis, EC 3.1.3.5
   H2O + NMN => Phosphate + N Ribosylnicotinamide C11H15N2O5  (extracellular space)
   Genes: WP_089311070.1

119. Ribosylnicotinamide kinase, EC 2.7.1.22
   ATP + N Ribosylnicotinamide C11H15N2O5 => ADP + H+ + NMN  (cytosol)
   Genes: WP_089312057.1 or WP_089313661.1

120. (L-seryl)adenylate synthase
   ATP + H+ + L-Serine <=> Diphosphate + L-seryl-AMP  (cytosol)
   Genes: WP_089310390.1 or WP_089310394.1

121. 5'-deoxyadenosine nuclosidase
   5'-Deoxyadenosine + H2O => 5'-deoxyribose + Adenine  (cytosol)

122. Biotin synthase
   [2Fe-2S] iron-sulfur cluster + S-Adenosyl-L-methionine + Dethiobiotin => [2Fe-1S] desulfurated iron-sulfur cluster + Biotin + 5'-Deoxyadenosine + H+ + L-Methionine  (cytosol)

123. ISC [2Fe-2S] regeneration
   [2Fe-1S] desulfurated iron-sulfur cluster + IscS with bound sulfur + IscU scaffold protein => 4 H+ + IscS sulfur acceptor protein + IscU with bound [2Fe-2S] cluster  (cytosol)
   Genes: WP_089313054.1 and WP_089313323.1

124. ISC Cysteine desulfuration
   L-Cysteine + IscS sulfur acceptor protein => L-Alanine + IscS with bound sulfur  (cytosol)
   Genes: WP_089313054.1

125. ISC [2Fe-2S] Transfer
   4 H+ + IscU with bound [2Fe-2S] cluster => [2Fe-2S] iron-sulfur cluster + IscU scaffold protein  (cytosol)
   Genes: WP_089313054.1 and WP_089313323.1

Genes: WP_089310942.1, WP_089311673.1, WP_089310107.1, WP_089311668.1, WP_089316314.1, WP_089310866.1, WP_089312135.1, WP_089313380.1, WP_089314444.1, WP_089315548.1, WP_089316051.1, WP_089311510.1, WP_089315625.1, WP_089311255.1, WP_089315743.1, WP_089312252.1, WP_089316894.1, WP_089316895.1, WP_089309885.1, WP_089314348.1, WP_089316575.1, WP_089312087.1, WP_089311330.1, WP_089312697.1, WP_089316436.1, WP_089310760.1, WP_089314339.1, WP_089315696.1, WP_089316227.1, WP_089316127.1, WP_089309490.1, WP_089310235.1, WP_089312766.1, WP_089316879.1, WP_089311256.1, WP_089312409.1, WP_089313602.1, WP_089316688.1, WP_089311421.1, WP_089312236.1, WP_089309837.1, WP_089310919.1, WP_089316865.1, WP_089309796.1, WP_089311432.1, WP_089314473.1, WP_089312233.1, WP_089312828.1, WP_089312054.1, WP_089313590.1, WP_089312529.1, WP_089311782.1, WP_089314296.1, WP_089313706.1, WP_089313021.1, WP_089310711.1, WP_089312024.1, WP_089314970.1, WP_089311014.1, WP_089315521.1, WP_089315881.1, WP_089311363.1, WP_089314501.1, WP_089316550.1, WP_089310494.1, WP_089311407.1, WP_089312534.1, WP_089310685.1, WP_089316907.1, WP_089316299.1, WP_089312131.1, WP_089315526.1, WP_089311102.1, WP_089312900.1, WP_089316880.1, WP_089313137.1, WP_089313054.1, WP_089313323.1, WP_089315667.1, WP_089313591.1, WP_089312826.1, WP_089313919.1, WP_089314151.1, WP_089315871.1, WP_089312510.1, WP_089312979.1, WP_089314432.1, WP_089313419.1, WP_089312507.1, WP_089313661.1, WP_089314121.1, WP_089311070.1, WP_089309758.1, WP_089310039.1, WP_089311918.1, WP_089316896.1, WP_089311800.1, WP_089315661.1, WP_089311135.1, WP_089315663.1, WP_089312197.1, WP_089316893.1, WP_089311139.1, WP_089314908.1, WP_089316897.1, WP_089315524.1, WP_089312390.1, WP_089315476.1, WP_089310101.1, WP_089313820.1, WP_089312894.1, WP_089312470.1, WP_089313262.1, WP_089312366.1, WP_089312369.1, WP_089312057.1, WP_089310390.1, WP_089310394.1, WP_089314521.1, WP_089315795.1, WP_089309634.1, WP_089311744.1, WP_089315730.1, WP_089315662.1, WP_089317007.1, WP_089312414.1, WP_089312606.1, WP_089312902.1, WP_089312413.1, WP_089315525.1, WP_089315653.1, WP_089313560.1